MapMan bin: Enzyme classification > EC_3 hydrolases > EC_3.4 hydrolase acting on peptide bond (peptidase)
Species: Vaccinium macrocarpon
Database: MapMan bin assignment (PLAZA 5.0)
Identifier: 50.3.4
Parent bin: Enzyme classification > EC_3 hydrolases

Genes assigned to this bin (18):
vmacro00758, vmacro03933, vmacro04387, vmacro04504, vmacro04559, vmacro04831, vmacro05014, vmacro05015, vmacro08397, vmacro10248, vmacro12359, vmacro13313, vmacro16063, vmacro17864, vmacro19262, vmacro22348, vmacro23278, vmacro23513
